A KEGG organism pathway
Organism: Lineus longissimus (bootlace worm) (Eukaryotes > Animals > other Protostomes > Ribbon worms)
The steps and any description are KEGG's general ones. This genome's genes are matched to them by orthology.

[Reaction sequence 1]
(1) L-Glutamate => 4-Aminobutanoate. L-Glutamate <=> 4-Aminobutanoate + CO2 (R00261, EC 4.1.1.15). Catalysed by glutamate decarboxylase: 135498141.
(2) 4-Aminobutanoate <=> Succinate semialdehyde. 4-Aminobutanoate + 2-Oxoglutarate <=> Succinate semialdehyde + L-Glutamate (R01648, EC 2.6.1.19). Catalysed by 4-aminobutyrate aminotransferase / (S)-3-amino-2-methylpropionate transaminase: 135493161.
(3) Succinate semialdehyde => Succinate. Succinate semialdehyde + NAD+ + H2O <=> Succinate + NADH + H+ (R00713, EC 1.2.1.24). Catalysed by succinate-semialdehyde dehydrogenase: 135488358, 135490978, 135490979.

[Further reactions]
L-Glutamate <=> Ammonia + 2-Oxoglutarate. L-Glutamate + NAD+ + H2O <=> 2-Oxoglutarate + Ammonia + NADH + H+ (R00243, EC 1.4.1.3). Catalysed by glutamate dehydrogenase (NAD(P)+): 135485633.
L-Glutamine + 2-Oxoglutarate => L-Glutamate. 2 L-Glutamate + NAD+ <=> L-Glutamine + 2-Oxoglutarate + NADH + H+ (R00093, EC 1.4.1.14). Catalysed by glutamate synthase (NADH): 135487499.
L-Glutamate <=> Ammonia + 2-Oxoglutarate. L-Glutamate + NADP+ + H2O <=> 2-Oxoglutarate + Ammonia + NADPH + H+ (R00248, EC 1.4.1.3). Catalysed by glutamate dehydrogenase (NAD(P)+): 135485633.
L-Glutamate => L-Glutamine. ATP + L-Glutamate + Ammonia <=> ADP + Orthophosphate + L-Glutamine (R00253, EC 6.3.1.2). Catalysed by glutamine synthetase: 135501141.
L-Glutamine => Ammonia + L-Glutamate. L-Glutamine + H2O <=> L-Glutamate + Ammonia (R00256, EC 3.5.1.2, 6.3.5.5). Catalysed by glutaminase: 135503025; carbamoyl-phosphate synthase / aspartate carbamoyltransferase / dihydroorotase: 135487049.
L-Glutamine => Carbamoyl phosphate. 2 ATP + L-Glutamine + HCO3- + H2O <=> 2 ADP + Orthophosphate + L-Glutamate + Carbamoyl phosphate (R00575, EC 6.3.5.5). Catalysed by carbamoyl-phosphate synthase / aspartate carbamoyltransferase / dihydroorotase: 135487049.
2-Oxoglutaramate => 2-Oxoglutarate. 2-Oxoglutaramate + H2O <=> 2-Oxoglutarate + Ammonia (R00269, EC 3.5.1.3). Catalysed by omega-amidase: 135495499.
L-Glutamine => D-Glucosamine 6-phosphate. L-Glutamine + D-Fructose 6-phosphate <=> L-Glutamate + D-Glucosamine 6-phosphate (R00768, EC 2.6.1.16). Catalysed by glutamine---fructose-6-phosphate transaminase (isomerizing): 135485664.
L-Glutamine => 5-Phosphoribosylamine. 5-Phosphoribosylamine + Diphosphate + L-Glutamate <=> L-Glutamine + 5-Phospho-alpha-D-ribose 1-diphosphate + H2O (R01072, EC 2.4.2.14). Catalysed by amidophosphoribosyltransferase: 135493432.
(S)-1-Pyrroline-5-carboxylate <=> L-Glutamate. (S)-1-Pyrroline-5-carboxylate + NAD+ + 2 H2O <=> L-Glutamate + NADH + H+ (R00707, EC 1.2.1.88). Catalysed by 1-pyrroline-5-carboxylate dehydrogenase: 135496902.
(S)-1-Pyrroline-5-carboxylate <=> L-Glutamate. (S)-1-Pyrroline-5-carboxylate + NADP+ + 2 H2O <=> L-Glutamate + NADPH + H+ (R00708, EC 1.2.1.88). Catalysed by 1-pyrroline-5-carboxylate dehydrogenase: 135496902.
L-Alanine <=> Pyruvate. L-Alanine + 2-Oxoglutarate <=> Pyruvate + L-Glutamate (R00258, EC 2.6.1.2). Catalysed by alanine transaminase: 135495802.
L-Alanine => Pyruvate. L-Alanine + Glyoxylate <=> Pyruvate + Glycine (R00369, EC 2.6.1.44). Catalysed by alanine-glyoxylate transaminase / (R)-3-amino-2-methylpropionate-pyruvate transaminase: 135495454; alanine-glyoxylate transaminase / serine-glyoxylate transaminase / serine-pyruvate transaminase: 135497038.
2-Oxosuccinamate => Oxaloacetate. 2-Oxosuccinamate + H2O <=> Oxaloacetate + Ammonia (R00348, EC 3.5.1.3). Catalysed by omega-amidase: 135495499.
L-Aspartate <=> Oxaloacetate. L-Aspartate + 2-Oxoglutarate <=> Oxaloacetate + L-Glutamate (R00355, EC 2.6.1.1). Catalysed by aspartate aminotransferase, cytoplasmic: 135489223, 135497942; aspartate aminotransferase, mitochondrial: 135495655.
L-Aspartate => Oxaloacetate. L-Aspartate + H2O + Oxygen <=> Oxaloacetate + Ammonia + Hydrogen peroxide (R00357, EC 1.4.3.2). Catalysed by L-amino-acid oxidase: 135484249.
D-Aspartate => Oxaloacetate. D-Aspartate + H2O + Oxygen <=> Oxaloacetate + Ammonia + Hydrogen peroxide (R00359, EC 1.4.3.1). Catalysed by D-aspartate oxidase: 135486482, 135486579, 135496318, 135501605.
L-Asparagine => L-Aspartate. L-Asparagine + H2O <=> L-Aspartate + Ammonia (R00485, EC 3.5.1.1). Catalysed by L-asparaginase / beta-aspartyl-peptidase: 135496143.
L-Aspartate <=> L-Asparagine. ATP + L-Aspartate + L-Glutamine + H2O <=> AMP + Diphosphate + L-Asparagine + L-Glutamate (R00578, EC 6.3.5.4). Catalysed by asparagine synthase (glutamine-hydrolysing): 135488447.
L-Aspartate => N6-(1,2-Dicarboxyethyl)-AMP. GTP + IMP + L-Aspartate <=> GDP + Orthophosphate + N6-(1,2-Dicarboxyethyl)-AMP (R01135, EC 6.3.4.4). Catalysed by adenylosuccinate synthase: 135484078.
N6-(1,2-Dicarboxyethyl)-AMP => Fumarate. N6-(1,2-Dicarboxyethyl)-AMP <=> Fumarate + AMP (R01083, EC 4.3.2.2). Catalysed by adenylosuccinate lyase: 135484324.
L-Aspartate => N-Carbamoyl-L-aspartate. Carbamoyl phosphate + L-Aspartate <=> Orthophosphate + N-Carbamoyl-L-aspartate (R01397, EC 2.1.3.2). Catalysed by carbamoyl-phosphate synthase / aspartate carbamoyltransferase / dihydroorotase: 135487049.
L-Aspartate => N-(L-Arginino)succinate. ATP + L-Citrulline + L-Aspartate <=> AMP + Diphosphate + N-(L-Arginino)succinate (R01954, EC 6.3.4.5). Catalysed by argininosuccinate synthase: 135501201.
N-(L-Arginino)succinate => Fumarate. N-(L-Arginino)succinate <=> Fumarate + L-Arginine (R01086, EC 4.3.2.1). Catalysed by argininosuccinate lyase: 135500615.
N-Acetylaspartylglutamate => N-Acetyl-L-aspartate. N-Acetylaspartylglutamate + H2O <=> N-Acetyl-L-aspartate + L-Glutamate (R10687, EC 3.4.17.21). Catalysed by glutamate carboxypeptidase II (folate hydrolase 1): 135496597.
N-Acetylaspartylglutamylglutamate => N-Acetylaspartylglutamate. N-Acetylaspartylglutamylglutamate + H2O <=> N-Acetylaspartylglutamate + L-Glutamate (R10688, EC 3.4.17.21). Catalysed by glutamate carboxypeptidase II (folate hydrolase 1): 135496597.

The pathway described above: Alanine, aspartate and glutamate metabolism - Lineus longissimus (bootlace worm)
KEGG pathway llon00250
Class: Metabolism > Amino acid metabolism

[Modules complete in this genome]
GABA (gamma-Aminobutyrate) shunt (M00027)
